Target: ZNF585A
Organism: Homo sapiens
Evidence: text mining, prediction, high-throughput screens or automatic expansion of pathway diagrams; not curated as such by hand
Identifier: Q6P3V2
Protein name: Zinc finger protein 585A

Text-mined or predicted regulation:
1. Transcription factors without a cited paper, each regulates transcription of ZNF585A: FOXA1, FOXP1 [PAZAR, DoRothEA confidence D]; YY1 [ENCODE-proximal]; ZNF197 [ReMap, DoRothEA confidence D]